Pathway: Citrate cycle (TCA cycle) - Portunus trituberculatus (swimming crab)
KEGG pathway ptru00020
Organism: Portunus trituberculatus (swimming crab) (Eukaryotes > Animals > other Arthropods > Crustaceans)
The steps and any description are KEGG's general ones. This genome's genes are matched to them by orthology.
Class: Metabolism > Carbohydrate metabolism

The citrate cycle (TCA cycle, Krebs cycle) is an important aerobic pathway for the final steps of the oxidation of carbohydrates and fatty acids. The cycle starts with acetyl-CoA, the activated form of acetate, derived from glycolysis and pyruvate oxidation for carbohydrates and from beta oxidation of fatty acids. The two-carbon acetyl group in acetyl-CoA is transferred to the four-carbon compound of oxaloacetate to form the six-carbon compound of citrate. In a series of reactions two carbons in citrate are oxidized to CO2 and the reaction pathway supplies NADH for use in the oxidative phosphorylation and other metabolic processes. The pathway also supplies important precursor metabolites including 2-oxoglutarate. At the end of the cycle the remaining four-carbon part is transformed back to oxaloacetate. According to the genome sequence data, many organisms seem to lack genes for the full cycle, but contain genes for specific segments.

Citrate cycle (TCA cycle, Krebs cycle) (module M00009, complete in this genome)
1. Acetyl-CoA + Oxaloacetate <=> Citrate. Citrate + CoA <=> Acetyl-CoA + H2O + Oxaloacetate (R00351, EC 2.3.3.1). Catalysed by citrate synthase: kdn (123509848).
2. Citrate <=> Isocitrate. Citrate <=> cis-Aconitate + H2O (R01325, EC 4.2.1.3). Catalysed by aconitate hydratase: 123513861, 123518215. Then: Isocitrate <=> cis-Aconitate + H2O (R01900, EC 4.2.1.3). Catalysed by aconitate hydratase: 123513861, 123518215. Alternatively: Citrate <=> Isocitrate (R01324, EC 4.2.1.3). Catalysed by aconitate hydratase: 123513861, 123518215.
3. Isocitrate => 2-Oxoglutarate. Isocitrate + NADP+ <=> Oxalosuccinate + NADPH + H+ (R01899, EC 1.1.1.42). Catalysed by isocitrate dehydrogenase: 123499242, Idh (123519877). Then: Oxalosuccinate <=> 2-Oxoglutarate + CO2 (R00268, EC 1.1.1.42). Catalysed by isocitrate dehydrogenase: 123499242, Idh. Alternatively: Isocitrate + NADP+ <=> 2-Oxoglutarate + CO2 + NADPH + H+ (R00267, EC 1.1.1.42). Catalysed by isocitrate dehydrogenase: 123499242, Idh. Alternatively: Isocitrate + NAD+ <=> 2-Oxoglutarate + CO2 + NADH + H+ (R00709, EC 1.1.1.41). Catalysed by isocitrate dehydrogenase (NAD+): Idh3b (123503928), Idh3a (123506241), 123517462.
4. 2-Oxoglutarate + Enzyme N6-(lipoyl)lysine => [Dihydrolipoyllysine-residue succinyltransferase] S-succinyldihydrolipoyllysine. 2-Oxoglutarate + Thiamin diphosphate <=> 3-Carboxy-1-hydroxypropyl-ThPP + CO2 (R00621, EC 1.2.4.2). Catalysed by 2-oxoglutarate dehydrogenase E1 component: Nc73EF (123508952). Then: 3-Carboxy-1-hydroxypropyl-ThPP + Enzyme N6-(lipoyl)lysine <=> [Dihydrolipoyllysine-residue succinyltransferase] S-succinyldihydrolipoyllysine + Thiamin diphosphate (R03316, EC 1.2.4.2). Catalysed by 2-oxoglutarate dehydrogenase E1 component: Nc73EF. Alternatively: 2-Oxoglutarate + Enzyme N6-(lipoyl)lysine <=> [Dihydrolipoyllysine-residue succinyltransferase] S-succinyldihydrolipoyllysine + CO2 (R01700, EC 1.2.4.2). Catalysed by 2-oxoglutarate dehydrogenase E1 component: Nc73EF.
5. [Dihydrolipoyllysine-residue succinyltransferase] S-succinyldihydrolipoyllysine <=> Succinyl-CoA + Enzyme N6-(dihydrolipoyl)lysine. Succinyl-CoA + Enzyme N6-(dihydrolipoyl)lysine <=> CoA + [Dihydrolipoyllysine-residue succinyltransferase] S-succinyldihydrolipoyllysine (R02570, EC 2.3.1.61). Catalysed by 2-oxoglutarate dehydrogenase E2 component (dihydrolipoamide succinyltransferase): 123513071.
6. Enzyme N6-(dihydrolipoyl)lysine <=> Enzyme N6-(lipoyl)lysine. Enzyme N6-(dihydrolipoyl)lysine + NAD+ <=> Enzyme N6-(lipoyl)lysine + NADH + H+ (R07618, EC 1.8.1.4). Catalysed by dihydrolipoyl dehydrogenase: 123504588.
7. Succinyl-CoA <=> Succinate. GTP + Succinate + CoA <=> GDP + Orthophosphate + Succinyl-CoA (R00432, EC 6.2.1.4). Catalysed by succinyl-CoA synthetase alpha subunit: 123520574; succinyl-CoA synthetase beta subunit: ScsbetaG (123512726), ScsbetaA (123515946). Alternatively: ITP + Succinate + CoA <=> IDP + Orthophosphate + Succinyl-CoA (R00727, EC 6.2.1.4). Catalysed by succinyl-CoA synthetase alpha subunit: 123520574; succinyl-CoA synthetase beta subunit: ScsbetaG, ScsbetaA.
8. Succinate <=> Fumarate. Quinone + Succinate <=> Hydroquinone + Fumarate (R02164, EC 1.3.5.1). Catalysed by succinate dehydrogenase (ubiquinone) flavoprotein subunit: SdhA (123520538); succinate dehydrogenase (ubiquinone) iron-sulfur subunit: SdhB (123520000); succinate dehydrogenase (ubiquinone) cytochrome b560 subunit: SdhC (123513200); succinate dehydrogenase (ubiquinone) membrane anchor subunit: SdhD (123501966).
9. Fumarate <=> (S)-Malate. (S)-Malate <=> Fumarate + H2O (R01082, EC 4.2.1.2). Catalysed by fumarate hydratase, class II: 123505249.
10. (S)-Malate <=> Oxaloacetate. (S)-Malate + NAD+ <=> Oxaloacetate + NADH + H+ (R00342, EC 1.1.1.37). Catalysed by malate dehydrogenase: Mdh1 (123503964); malate dehydrogenase: Mdh2 (123509426).

Pyruvate oxidation, pyruvate => acetyl-CoA (module M00307, complete in this genome)
1. Pyruvate + Thiamin diphosphate => 2-(alpha-Hydroxyethyl)thiamine diphosphate. Pyruvate + Thiamin diphosphate <=> 2-(alpha-Hydroxyethyl)thiamine diphosphate + CO2 (R00014, EC 1.2.4.1). Catalysed by pyruvate dehydrogenase E1 component subunit alpha: 123498906; pyruvate dehydrogenase E1 component subunit beta: Pdhb (123513702).
2. 2-(alpha-Hydroxyethyl)thiamine diphosphate + Enzyme N6-(lipoyl)lysine <=> [Dihydrolipoyllysine-residue acetyltransferase] S-acetyldihydrolipoyllysine + Thiamin diphosphate (R03270, EC 1.2.4.1). Catalysed by pyruvate dehydrogenase E1 component subunit alpha: 123498906; pyruvate dehydrogenase E1 component subunit beta: Pdhb.
3. [Dihydrolipoyllysine-residue acetyltransferase] S-acetyldihydrolipoyllysine <=> Acetyl-CoA + Enzyme N6-(dihydrolipoyl)lysine. Acetyl-CoA + Enzyme N6-(dihydrolipoyl)lysine <=> CoA + [Dihydrolipoyllysine-residue acetyltransferase] S-acetyldihydrolipoyllysine (R02569, EC 2.3.1.12). Catalysed by pyruvate dehydrogenase E2 component (dihydrolipoyllysine-residue acetyltransferase): muc (123511313).
  Alternative to steps 1-3: Pyruvate => Acetyl-CoA. Pyruvate + CoA + NAD+ <=> Acetyl-CoA + CO2 + NADH + H+ (R00209, EC 1.2.1.104). Catalysed by pyruvate dehydrogenase E1 component subunit alpha: 123498906; pyruvate dehydrogenase E1 component subunit beta: Pdhb; dihydrolipoyl dehydrogenase: 123504588; pyruvate dehydrogenase E2 component (dihydrolipoyllysine-residue acetyltransferase): muc.
4. Enzyme N6-(dihydrolipoyl)lysine <=> Enzyme N6-(lipoyl)lysine. Reaction R07618 (123504588), as in step 6 of module M00009.

Further reactions
  Acetyl-CoA + Oxaloacetate <=> Citrate. ATP + Citrate + CoA <=> ADP + Orthophosphate + Acetyl-CoA + Oxaloacetate (R00352, EC 2.3.3.8). Catalysed by ATP citrate (pro-S)-lyase: ATPCL (123515388).
  Oxaloacetate => Phosphoenolpyruvate. GTP + Oxaloacetate <=> GDP + Phosphoenolpyruvate + CO2 (R00431, EC 4.1.1.32). Catalysed by phosphoenolpyruvate carboxykinase (GTP): 123510100, 123510101.
  Oxaloacetate => Phosphoenolpyruvate. ITP + Oxaloacetate <=> IDP + Phosphoenolpyruvate + CO2 (R00726, EC 4.1.1.32). Catalysed by phosphoenolpyruvate carboxykinase (GTP): 123510100, 123510101.
  Pyruvate => Oxaloacetate. ATP + Pyruvate + HCO3- <=> ADP + Orthophosphate + Oxaloacetate (R00344, EC 6.4.1.1). Catalysed by pyruvate carboxylase: PCB (123516208).

Other genes on the map
  123519641: pyruvate dehydrogenase protein X component, mitochondrial-like isoform X1 [K13997]

Compounds on the reference map, across all species
Pyruvate; Acetyl-CoA; 2-Oxoglutarate; Oxaloacetate; Succinate; Thiamin diphosphate; Phosphoenolpyruvate; Succinyl-CoA; Fumarate; (S)-Malate; Citrate; Isocitrate; cis-Aconitate; 2-(alpha-Hydroxyethyl)thiamine diphosphate; Oxalosuccinate; 3-Carboxy-1-hydroxypropyl-ThPP; Enzyme N6-(lipoyl)lysine; Enzyme N6-(dihydrolipoyl)lysine; [Dihydrolipoyllysine-residue succinyltransferase] S-succinyldihydrolipoyllysine; [Dihydrolipoyllysine-residue acetyltransferase] S-acetyldihydrolipoyllysine

Modules complete in this genome
  Citrate cycle, first carbon oxidation, oxaloacetate => 2-oxoglutarate (M00010)
  Citrate cycle, second carbon oxidation, 2-oxoglutarate => oxaloacetate (M00011)
  Gluconeogenesis, oxaloacetate => fructose-6P (M00003)
  Citrate cycle (TCA cycle, Krebs cycle) (M00009)
  Pyruvate oxidation, pyruvate => acetyl-CoA (M00307)

Related pathways
  Glycolysis / Gluconeogenesis; Ascorbate and aldarate metabolism; Fatty acid biosynthesis; Fatty acid elongation; Fatty acid degradation; Oxidative phosphorylation; Arginine biosynthesis; Alanine, aspartate and glutamate metabolism; Valine, leucine and isoleucine degradation; Tyrosine metabolism; D-Amino acid metabolism; Glyoxylate and dicarboxylate metabolism
